Phosphatidylglycerol biosynthesis in Thiospirillum jenense

Class: Phospholipid metabolism. Proteins placed by automatic annotation (unreviewed entries).

Sub-pathway: phosphatidylglycerol from CDP-diacylglycerol
Step 2 of 2: phosphatidylglycerophosphatase (EC 3.1.3.27). Genes: HUK38_14480 (A0A839HFK9)
  a 1,2-diacyl-sn-glycero-3-phospho-(1'-sn-glycero-3'-phosphate) + H2O = a 1,2-diacyl-sn-glycero-3-phospho-(1'-sn-glycerol) + phosphate [RHEA:33751]
